EMBL GEMs Nocardiopsis trehalosi NBRC 14201: genome-scale metabolic model of Nocardiopsis trehalosi NBRC 14201
Built automatically with CarveMe from the RefSeq genome (Machado et al. 2018, PMID 30192979).

The model has 1627 reactions, 1151 metabolites and 894 genes. Metabolites by compartment: cytosol 808, extracellular space 177, periplasm 166.
The model file names no subsystems; reactions are grouped by the subsystem or pathway that their identifiers have in BiGG, VMH, KEGG or MetaCyc, so a group may be only a fragment of its pathway.

Subsystems (reactions, genes):
- Exchange and demand reactions: 176, 0
- Transport, Inner Membrane: 131, 69
- Cofactor and Prosthetic Group Biosynthesis: 113, 109
- Cell Envelope Biosynthesis: 106, 39
- Alternate Carbon Metabolism: 97, 93
- Nucleotide Salvage Pathway: 89, 66
- Transport: 88, 80
- Transport, Outer Membrane Porin: 79, 3
- Glycerophospholipid metabolism: 61, 19
- Membrane Lipid Metabolism: 52, 24
- Arginine and proline metabolism: 34, 34
- Transport, extracellular: 34, 31
- Inorganic Ion Transport and Metabolism: 31, 22
- Purine and Pyrimidine Biosynthesis: 20, 26
- Glycolysis / Gluconeogenesis: 20, 31
- Reactions with no subsystem: 20, 11
- Oxidative Phosphorylation: 19, 32
- Valine, leucine, and isoleucine metabolism: 18, 17
- Methionine Metabolism: 18, 15
- Tyrosine, Tryptophan, and Phenylalanine Metabolism: 18, 23
- Murein Recycling: 17, 10
- Histidine metabolism: 16, 18
- Folate Metabolism: 14, 10
- Threonine and Lysine Metabolism: 13, 19
- Carbohydrates and related molecules: 12, 7
- Membrane Metabolism: 12, 3
- Pentose phosphate pathway: 12, 12
- Transport, Outer Membrane: 11, 2
- Citric Acid Cycle: 10, 12
- Aromatic Compounds Degradation, B Ketoadipate pathway: 9, 7
- Pyruvate metabolism: 9, 11
- Glycine and Serine Metabolism: 9, 12
- Cysteine Metabolism: 8, 17
- Nitrogen metabolism: 8, 10
- Anaplerotic Reactions: 8, 8
- Murein Biosynthesis: 8, 5
- 4 hydroxyphenylacetate catabolism: 7, 5
- Alanine and Aspartate Metabolism: 7, 7
- Phosphate and sulfur: 7, 1
- PHAs Metabolism: 6, 1
- Sulfur metabolism: 6, 4
- Lysine metabolism: 6, 5
- Amino acids and related molecules: 6, 6
- Fatty acid activation: 6, 6
- Central Metabolism: 6, 11
- Xylan Metabolism: 6, 3
- Lipids: 5, 4
- Methylglyoxal Metabolism: 5, 9
- Aromatic Compound degradation: 5, 5
- Glucan Metabolism: 5, 4
- TCA cycle: 4, 4
- Redox Metabolism: 4, 8
- Polyprenyl Metabolism: 4, 1
- Valine, leucine and isoleucine degradation: 4, 2
- Fatty Acid Metabolism: 4, 2
- Fructose and mannose metabolism: 4, 3
- Galactose metabolism: 4, 2
- Glutamate metabolism: 4, 5
- Aromatic Acid Breakdown: 3, 3
- Tyrosine metabolism: 3, 2
- Fatty Acid Degradation: 3, 7
- Vitamins and Cofactor Biosynthesis: 3, 3
- Propanoate metabolism: 3, 6
- Butanoate metabolism: 3, 5
- Nucleotide Metabolism: 3, 3
- Amino Acid Metabolism: 3, 5
- Purine metabolism: 3, 2
- Membrane bioenergetics: 3, 4
- Glyoxylate Metabolism: 3, 3
- Mannan Metabolism: 3, 1
- Pentose and glucuronate interconversions: 3, 2
- Nucleotides: 2, 3
- Purine synthesis: 2, 1
- Thiamine metabolism: 2, 2
- Glycerolipid metabolism: 2, 4
- Alanine, aspartate and glutamate metabolism: 2, 2
- Glycine, serine and threonine metabolism: 2, 2
- Starch and sucrose metabolism: 2, 4
- Other Amino Acid Metabolism: 2, 1
- Riboflavin metabolism: 2, 1
- Respiratory chain: 2, 3
- Glyoxylate and dicarboxylate metabolism: 2, 6
- Glycine, serine, alanine, and threonine metabolism: 2, 2
- Channel-type facilitator: 2, 7
- Laminarine Metabolism: 2, 3
- Sugar Metabolism: 2, 2
- NAD Metabolism: 2, 2
- Biomass and maintenance functions: 2, 3
- Gluconeogenesis: 2, 3
- Cofactor Metabolism: 2, 2
- Ubiquinone and other terpenoid-quinone biosynthesis: 1, 1
- Benzoate degradation: 1, 1
- Urea cycle and metabolism of amino groups: 1, 1
- Aminosugars metabolism: 1, 1
- Nucleotides and nucleic acids: 1, 0
- IMP Biosynthesis: 1, 3
- Ubiquinone Biosynthesis: 1, 1
- Phenylalanine, tyrosine and tryptophan biosynthesis: 1, 0
- Urea cycle/amino group metabolism: 1, 1
- Pyrimidine metabolism: 1, 1
- Folate biosynthesis: 1, 0
- UTP/CTP de novo Synthesis: 1, 1
- Phenylacetyl-CoA pathway: 1, 3
- Cellulose Metabolism: 1, 1
- Wood Ljungadhl Pathway: 1, 1
- One carbon pool by folate: 1, 2
- Glutathione metabolism: 1, 1
- Putative Transporters: 1, 1
- ICIT transport: 1, 1
- Inositol phosphate metabolism: 1, 2
- 1 2 Propanediol Catabolism: 1, 1
- Inositol Metabolism: 1, 1
- Energy Metabolism: 1, 1
- Nicotinate and nicotinamide metabolism: 1, 1
- Other: 1, 0
- Phenylalanine metabolism: 1, 5
- Respiration: 1, 1
- CoA Biosynthesis: 1, 1
- Vitamin B6 metabolism: 1, 2
- Pyridoxine Metabolism: 1, 1
- Alternate Carbon source: 1, 0
- Secondary transporters: 1, 0
- Oxidoreduction of electron transfer metabolites: 1, 1
- Cofactor and Prosthetic Group Metabolism: 1, 5
- Tryptophan metabolism: 1, 4

Biomass reaction Biomass reaction: 0.000215957 10-Formyltetrahydrofolate + 0.497466 L-Alanine + 0.000215957 S-Adenosyl-L-methionine + 0.286451 L-Arginine + 0.233442 L-Asparagine + 0.233442 L-Aspartate + 52.4155 ATP + 0.00504062 Calcium + 0.00504062 Chloride + 0.000557809 Coenzyme A + 9.68419e-05 Co2+ + 0.129292 CTP + 0.000686609 Cu2+ + 0.0886878 L-Cysteine + 0.0253397 DATP + 0.0261638 DCTP + 0.0261638 DGTP + 0.0253397 DTTP + 0.000215957 Flavin adenine dinucleotide oxidized + 0.00650293 Fe2+ + 0.00756142 Fe3+ + 0.254849 L-Glutamine + 0.254849 L-Glutamate + 0.59329 Glycine + 0.208303 GTP + 47.0666 H2O + 0.0917461 L-Histidine + 0.281354 L-Isoleucine + 0.189029 Potassium + 0.436303 L-Leucine + 0.332324 L-Lysine + 0.148832 L-Methionine + 0.00840103 Magnesium + 0.000215957 5,10-Methylenetetrahydrofolate + 0.000669178 Mn2+ + 9.68419e-05 Menaquinol 8 + 0.00177318 Nicotinamide adenine dinucleotide + 0.000432883 Nicotinamide adenine dinucleotide phosphate + 0.179414 L-Phenylalanine + 0.214074 L-Proline + 0.000215957 Pyridoxal 5'-phosphate + 0.000215957 Riboflavin + 0.208977 L-Serine + 0.004201 Sulfate + 0.000215957 5,6,7,8-Tetrahydrofolate + 0.000215957 Thiamine diphosphate + 0.245675 L-Threonine + 0.0550478 L-Tryptophan + 0.133541 L-Tyrosine + 0.0968419 Undecaprenyl-diphospho-N-acetylmuramoyl-(N-acetylglucosamine)-L-ala-D-glu-meso-2,6-diaminopimeloyl-D-ala-D-ala + 0.139553 UTP + 0.409798 L-Valine + 0.000330231 Zinc => 52.2462 ADP + 52.2462 H+ + 52.242 Phosphate + 0.749462 Diphosphate